Protein homeostasis > ubiquitin-proteasome system > membrane-associated protein degradation > ER-associated protein degradation (ERAD) > delivery to proteasome > ubiquitin shuttling factor (DSK2)
Zostera marina, MapMan bin assignment (PLAZA 5.0)

Identifier: 19.2.4.2.4.3
Parent bin: Protein homeostasis > ubiquitin-proteasome system > membrane-associated protein degradation > ER-associated protein degradation (ERAD) > delivery to proteasome

Genes assigned to this bin (2):
- Zosma06g28650
- Zosma04g21410
